Riboflavin metabolism - Leptotrichia mesophila
KEGG pathway lmes00740
Organism: Leptotrichia mesophila (Prokaryotes > Bacteria > Fusobacteriota > Leptotrichia)
Projected from a reference pathway through KEGG orthologs, so not all of it need apply to this organism.
Only part of this genome's gene assignments is listed here.
Class: Metabolism > Metabolism of cofactors and vitamins

## Reactions
- GTP => 2,5-Diamino-6-(5-phospho-D-ribosylamino)pyrimidin-4(3H)-one. GTP + 4 H2O <=> Formate + 2,5-Diamino-6-(5-phospho-D-ribosylamino)pyrimidin-4(3H)-one + 2 Orthophosphate (R00425, EC 3.5.4.25). Catalysed by 3,4-dihydroxy 2-butanone 4-phosphate synthase / GTP cyclohydrolase II: AB8B23_08820.
- 2,5-Diamino-6-(5-phospho-D-ribosylamino)pyrimidin-4(3H)-one => 5-Amino-6-(5'-phosphoribosylamino)uracil. 2,5-Diamino-6-(5-phospho-D-ribosylamino)pyrimidin-4(3H)-one + H2O <=> 5-Amino-6-(5'-phosphoribosylamino)uracil + Ammonia (R03459, EC 3.5.4.26). Catalysed by diaminohydroxyphosphoribosylaminopyrimidine deaminase / 5-amino-6-(5-phosphoribosylamino)uracil reductase: ribD (AB8B23_08810).
- 5-Amino-6-(5'-phosphoribosylamino)uracil => 5-Amino-6-(5'-phospho-D-ribitylamino)uracil. 5-Amino-6-(5'-phospho-D-ribitylamino)uracil + NADP+ <=> 5-Amino-6-(5'-phosphoribosylamino)uracil + NADPH + H+ (R03458, EC 1.1.1.193). Catalysed by diaminohydroxyphosphoribosylaminopyrimidine deaminase / 5-amino-6-(5-phosphoribosylamino)uracil reductase: ribD.
- D-Ribulose 5-phosphate => L-3,4-Dihydroxybutan-2-one 4-phosphate. D-Ribulose 5-phosphate <=> L-3,4-Dihydroxybutan-2-one 4-phosphate + Formate (R07281, EC 4.1.99.12). Catalysed by 3,4-dihydroxy 2-butanone 4-phosphate synthase / GTP cyclohydrolase II: AB8B23_08820.
- 5-Amino-6-(1-D-ribitylamino)uracil + L-3,4-Dihydroxybutan-2-one 4-phosphate => 6,7-Dimethyl-8-(D-ribityl)lumazine. 5-Amino-6-(1-D-ribitylamino)uracil + L-3,4-Dihydroxybutan-2-one 4-phosphate <=> 6,7-Dimethyl-8-(D-ribityl)lumazine + 2 H2O + Orthophosphate (R04457, EC 2.5.1.78). Catalysed by 6,7-dimethyl-8-ribityllumazine synthase: ribE (AB8B23_08805).
- FMN => Riboflavin. FMN + H2O <=> Riboflavin + Orthophosphate (R00548, EC 3.1.3.2). Catalysed by acid phosphatase (class B): aphA (AB8B23_01400).
